A KEGG organism pathway
Organism: Thermochaetoides thermophila (Eukaryotes > Fungi > Ascomycetes > Sordariomycetes)
Genes are placed on KEGG's reference pathway by orthology. The organism may not use every step.

[Genes]
  CTHT_0013390: sterol esterase-like protein [K01052; EC 3.1.1.13]
  CTHT_0028350: serine hydrolase-like protein [K01054; EC 3.1.1.23]
  CTHT_0050480: GTP cyclohydrolase I-like protein [K01495; EC 3.5.4.16]
  CTHT_0032830: aromatic-L-amino-acid decarboxylase-like protein [K01593; EC 4.1.1.28, 4.1.1.105]
  CTHT_0061960: glycogen synthase kinase 3-like protein [K03083; EC 2.7.11.26]
  CTHT_0007430: heat shock protein 70-like protein [K03283]
  CTHT_0058460: hypothetical protein [K03283]
  CTHT_0068330: heat shock protein hsp90-like protein [K04079]
  CTHT_0048470: mitogen-activated protein kinase CPK1-like protein [K04371; EC 2.7.11.24]
  CTHT_0026600: G protein beta subunit-like protein [K04536]
  CTHT_0022920: hypothetical protein [K04630]
  CTHT_0039140: hypothetical protein [K04630]
  CTHT_0055570: histone deacetylase-like protein [K06067; EC 3.5.1.98]
  CTHT_0046380: phosphatidylinositol 3-kinase-like protein [K07203; EC 2.7.11.1]
  CTHT_0041050: putative beta chain protein [K07375]
  CTHT_0057660: hypothetical protein [K15156]

The pathway described above: map04900 - Thermochaetoides thermophila
KEGG pathway cthr04900
